MapMan bin: Clade-specific metabolism > Brassicaceae > glucosinolate biosynthesis > secondary modifications
Species: Saccharum spontaneum
Database: MapMan bin assignment (PLAZA 5.0)
Identifier: 30.1.1.10
Parent bin: Clade-specific metabolism > Brassicaceae > glucosinolate biosynthesis
Child terms with annotated genes: Clade-specific metabolism > Brassicaceae > glucosinolate biosynthesis > secondary modifications > benzoyl-CoA ligase (BZO1) (5)

Clade-specific metabolism > Brassicaceae > glucosinolate biosynthesis > secondary modifications > benzoyl-CoA ligase (BZO1) (5):
Sspon.01G0034480-1B Sspon.01G0034480-1P Sspon.01G0034480-2C Sspon.01G0034480-3D Sspon.01G0034530-1B
